A KEGG organism pathway
Organism: Paramagnetospirillum magneticum (Prokaryotes > Bacteria > Alphaproteobacteria > Paramagnetospirillum)
Derived from the reference map by orthology, which does not show that the pathway is active here.

## Genes
* amb2245: Outer membrane protein [K12340]
* amb2514: Preprotein translocase subunit SecD [K03072]
* amb2513: Preprotein translocase subunit SecF [K03074]
* amb3147: Preprotein translocase subunit SecE [K03073]
* amb1820: Preprotein translocase subunit SecG [K03075]
* amb3111: Preprotein translocase subunit SecY [K03076]
* amb2515: Preprotein translocase subunit YajC [K03210]
* amb4356: Preprotein translocase subunit YidC [K03217]
* amb3900: Preprotein translocase subunit SecA [K03070; EC 7.4.2.8]
* amb0213: Signal recognition particle GTPase [K03110]
* amb4544: Preprotein translocase subunit SecB [K03071]
* amb4062: Signal recognition particle GTPase [K03106; EC 3.6.5.4]
* amb2523: Sec-independent protein secretion pathway components [K03117]
* amb2522: Sec-independent protein secretion pathway component TatC [K03118]
* amb3912: Hemolysin-coregulated protein [K11903]

The pathway described above: Bacterial secretion system - Paramagnetospirillum magneticum
KEGG pathway mag03070
Class: Environmental Information Processing > Membrane transport
